Protoporphyrin-IX biosynthesis in Thermus parvatiensis

Class: Porphyrin-containing compound metabolism. Proteins placed by automatic annotation (unreviewed entries).

Sub-pathway: 5-aminolevulinate from L-glutamyl-tRNA(Glu)
Step 1 of 2: glutamyl-tRNA reductase (EC 1.2.1.70). Genes: hemA (RLTM_08469, H7GHF2), hemA (AV541_03215, A0A120HT41)
  (S)-4-amino-5-oxopentanoate + tRNA(Glu) + NADP(+) = L-glutamyl-tRNA(Glu) + NADPH + H(+) [RHEA:12344]
Step 2 of 2: glutamate-1-semialdehyde 2,1-aminomutase (EC 5.4.3.8). Genes: hemL (AV541_06120, A0A0X8D8B1)
  (S)-4-amino-5-oxopentanoate = 5-aminolevulinate [RHEA:14265]

Sub-pathway: coproporphyrinogen-III from 5-aminolevulinate
Step 1 of 4: porphobilinogen synthase (EC 4.2.1.24). Genes: RLTM_08894 (H7GHM8), AV541_02780 (A0A0X8D7I0)
  2 5-aminolevulinate = porphobilinogen + 2 H2O + H(+) [RHEA:24064]
Step 3 of 4: uroporphyrinogen-III synthase (EC 4.2.1.75). Genes: RLTM_08474 (H7GHF3), AV541_03210 (A0A0X8DCA8)
  hydroxymethylbilane = uroporphyrinogen III + H2O [RHEA:18965]
Step 4 of 4: uroporphyrinogen decarboxylase (EC 4.1.1.37). Genes: hemE (RLTM_04581, H7GFK9), hemE (AV541_07670, A0A0X8D8H5)
  uroporphyrinogen III + 4 H(+) = coproporphyrinogen III + 4 CO2 [RHEA:19865]
